# Vesicle trafficking > endocytic trafficking > Retromer-mediated protein recycling > Retromer complex > component VPS35

Organism: Helianthus annuus
Source: MapMan bin assignment (PLAZA 5.0)

Genes assigned to this bin (4):
- HanXRQChr01g0020431
- HanXRQChr07g0205801
- HanXRQChr11g0322091
- HanXRQChr15g0483861

Identifier: 22.4.2.1.1
Parent bin: Vesicle trafficking > endocytic trafficking > Retromer-mediated protein recycling > Retromer complex
